Chlorocyclohexane and chlorobenzene degradation - Rugamonas sp. DEMB1
KEGG pathway rug00361
Organism: Rugamonas sp. DEMB1 (Prokaryotes > Bacteria > Betaproteobacteria > Rugamonas)
Projected from a reference pathway through KEGG orthologs, so not all of it need apply to this organism.
Class: Metabolism > Xenobiotics biodegradation and metabolism

Reactions:
- 2,5-Dichloro-carboxymethylenebut-2-en-4-olide => 2,5-Dichloro-4-oxohex-2-enedioate. 2,5-Dichloro-carboxymethylenebut-2-en-4-olide + H2O <=> 2,5-Dichloro-4-oxohex-2-enedioate (R06835, EC 3.1.1.45). Catalysed by carboxymethylenebutenolidase: QC826_10200, QC826_26065.
- Chloroacetic acid => Glycolate. Chloroacetic acid + H2O <=> Glycolate + Hydrochloric acid (R05287, EC 3.8.1.2). Catalysed by 2-haloacid dehalogenase: QC826_17085.
- cis-2-Chloro-4-carboxymethylenebut-2-en-1,4-olide => 2-Chloromaleylacetate. cis-2-Chloro-4-carboxymethylenebut-2-en-1,4-olide + H2O <=> 2-Chloromaleylacetate (R05511, EC 3.1.1.45). Catalysed by carboxymethylenebutenolidase: QC826_10200, QC826_26065.
- trans-4-Carboxymethylenebut-2-en-4-olide => 2-Maleylacetate. trans-4-Carboxymethylenebut-2-en-4-olide + H2O <=> 2-Maleylacetate (R06838, EC 3.1.1.45). Catalysed by carboxymethylenebutenolidase: QC826_10200, QC826_26065.
- cis-4-Carboxymethylenebut-2-en-4-olide => 2-Maleylacetate. cis-4-Carboxymethylenebut-2-en-4-olide + H2O <=> 2-Maleylacetate (R03893, EC 3.1.1.45). Catalysed by carboxymethylenebutenolidase: QC826_10200, QC826_26065.
- Protoanemonin => cis-Acetylacrylate. Protoanemonin + H2O <=> cis-Acetylacrylate (R05510, EC 3.1.1.45). Catalysed by carboxymethylenebutenolidase: QC826_10200, QC826_26065.
- 2,3,5-Trichlorodienelactone => 2,3,5-Trichloromaleylacetate. 2,3,5-Trichlorodienelactone + H2O <=> 2,3,5-Trichloromaleylacetate (R09136, EC 3.1.1.45). Catalysed by carboxymethylenebutenolidase: QC826_10200, QC826_26065.
